Pathway: Chloroalkane and chloroalkene degradation - Cedecea lapagei
KEGG pathway clap00625
Organism: Cedecea lapagei (Prokaryotes > Bacteria > Enterobacteria > Cedecea)
Projected from a reference pathway through KEGG orthologs, so not all of it need apply to this organism.
Class: Metabolism > Xenobiotics biodegradation and metabolism

Reactions
* Chloroacetaldehyde => Chloroacetic acid. Chloroacetaldehyde + NAD+ + H2O <=> Chloroacetic acid + NADH + H+ (R05286, EC 1.2.1.3). Catalysed by aldehyde dehydrogenase (NAD+): NCTC11466_02362.
* Chloroacetic acid => Glycolate. Chloroacetic acid + H2O <=> Glycolate + Hydrochloric acid (R05287, EC 3.8.1.3). Catalysed by haloacetate dehalogenase: dehH1 (NCTC11466_02285).
* trans-3-Chloro-2-propene-1-ol => trans-3-Chloroallyl aldehyde. trans-3-Chloro-2-propene-1-ol + NAD+ <=> trans-3-Chloroallyl aldehyde + NADH + H+ (R05233, EC 1.1.1.1). Catalysed by S-(hydroxymethyl)glutathione dehydrogenase / alcohol dehydrogenase: frmA (NCTC11466_02379); acetaldehyde dehydrogenase / alcohol dehydrogenase: adhE (NCTC11466_01951); alcohol dehydrogenase, propanol-preferring: adhP (NCTC11466_00726).
* trans-3-Chloroallyl aldehyde => trans-3-Chloroacrylic acid. trans-3-Chloroallyl aldehyde + H2O <=> trans-3-Chloroacrylic acid + 2 H+ (R05237, EC 1.2.1.3). Catalysed by aldehyde dehydrogenase (NAD+): NCTC11466_02362.
* cis-3-Chloro-2-propene-1-ol => cis-3-Chloroallyl aldehyde. cis-3-Chloro-2-propene-1-ol + NAD+ <=> cis-3-Chloroallyl aldehyde + NADH + H+ (R05234, EC 1.1.1.1). Catalysed by S-(hydroxymethyl)glutathione dehydrogenase / alcohol dehydrogenase: frmA; acetaldehyde dehydrogenase / alcohol dehydrogenase: adhE; alcohol dehydrogenase, propanol-preferring: adhP.
* cis-3-Chloroallyl aldehyde => cis-3-Chloroacrylic acid. cis-3-Chloroallyl aldehyde + H2O <=> cis-3-Chloroacrylic acid + 2 H+ (R05238, EC 1.2.1.3). Catalysed by aldehyde dehydrogenase (NAD+): NCTC11466_02362.
